# Flagellar assembly - Hydrogenibacillus sp. N12
KEGG pathway hyi02040
Organism: Hydrogenibacillus sp. N12 (Prokaryotes > Bacteria > Bacilli > Hydrogenibacillus)
Genes are placed on KEGG's reference pathway by orthology. The organism may not use every step.
Class: Cellular Processes > Cell motility

Genes:
K2M58_02830: flagellar hook-basal body complex protein FliE [K02408]
fliF (K2M58_02835): flagellar M-ring protein FliF [K02409]
fliG (K2M58_02840): flagellar motor switch protein FliG [K02410]
K2M58_02845: hypothetical protein [K02411]
K2M58_02850: FliI/YscN family ATPase [K02412; EC 7.4.2.8]
K2M58_02855: flagellar FliJ family protein [K02413]
K2M58_02885: flagellar basal body-associated FliL family protein [K02415]
fliM (K2M58_02890): flagellar motor switch protein FliM [K02416]
fliY (K2M58_02895): flagellar motor switch phosphatase FliY [K02417]
fliP (K2M58_02910): flagellar type III secretion system pore protein FliP [K02419]
K2M58_02915: flagellar biosynthetic protein FliQ [K02420]
K2M58_02920: flagellar biosynthetic protein FliR [K02421]
flhA (K2M58_02930): flagellar biosynthesis protein FlhA [K02400]
flhB (K2M58_02925): flagellar biosynthesis protein FlhB [K02401]
flgB (K2M58_02820): flagellar basal body rod protein FlgB [K02387]
flgC (K2M58_02825): flagellar basal body rod protein FlgC [K02388]
K2M58_02870: hypothetical protein [K02389]
flgF (K2M58_02875): flagellar basal-body rod protein FlgF [K02390]
K2M58_11960: flagellar hook-basal body protein [K02391]
K2M58_11955: flagellar basal body protein [K02392]
flgK (K2M58_01145): flagellar hook-associated protein FlgK [K02396]
flgL (K2M58_01150): flagellar hook-associated protein FlgL [K02397]
K2M58_01175: flagellin [K02406]
fliD (K2M58_11240): flagellar filament capping protein FliD [K02407]
fliS (K2M58_11235): flagellar export chaperone FliS [K02422]
motA (K2M58_06560): flagellar motor stator protein MotA [K02556]
motB (K2M58_06555): flagellar motor protein MotB [K02557]
rpoD (K2M58_07760): RNA polymerase sigma factor RpoD [K03086]
rpoN (K2M58_07225): RNA polymerase factor sigma-54 [K03092]
rpoN (K2M58_11670): RNA polymerase factor sigma-54 [K03092]
K2M58_02965: FliA/WhiG family RNA polymerase sigma factor [K02405]
